L-cysteine biosynthesis in Thioclava dalianensis

Class: Amino-acid biosynthesis. Proteins placed by automatic annotation (unreviewed entries).

Sub-pathway: L-cysteine from L-serine
Step 1 of 2: serine O-acetyltransferase (EC 2.3.1.30). Genes: DL1_01505 (A0A074TJ98), DL1_01260 (A0A074TRT4)
  L-serine + acetyl-CoA = O-acetyl-L-serine + CoA [RHEA:24560]
